Propanoate metabolism in Acidaminococcus sp HPA0509
Subsystem of AGORA2 Acidaminococcus sp HPA0509, a genome-scale metabolic model of Acidaminococcus sp HPA0509, version 2.01. It holds 5 reactions and 6 genes.

1. Acetoacetyl Coenzyme A:Acetate Coa-Transferase, EC 6.2.1.16
   Acetoacetate + ATP + CoA => Acetoacetyl-CoA + AMP + Diphosphate  (cytosol)
   Genes: unknown gene and (HMPREF1479_RS07235 or HMPREF1479_RS06065)
   Rhea 16120; KEGG R01357; MetaNetX MNXR95136

2. methylisocitrate lyase, EC 4.1.3.30
   (2S,3R)-3-hydroxybutane-1,2,3-tricarboxylate <=> Pyruvate + Succinate  (cytosol)
   Genes: HMPREF1479_RS06730
   MetaNetX MNXR3442

3. 2-Oxobutanoate formate lyase, EC 2.3.1.54
   2-Oxobutanoate + CoA => Formate + Propanoyl-CoA  (cytosol)
   Genes: HMPREF1479_RS00335
   MetaNetX MNXR3938

4. Phosphate acetyltransferase, EC 2.3.1.8
   phosphate + Propanoyl-CoA => CoA + Propanoyl phosphate  (cytosol)
   Genes: HMPREF1479_RS00260
   MetaNetX MNXR4501

5. Propionate kinase, EC 2.7.2.1
   ADP + Propanoyl phosphate <=> ATP + Propionate  (cytosol)
   Genes: HMPREF1479_RS00880
   MetaNetX MNXR4375

Genes: HMPREF1479_RS07235, HMPREF1479_RS06065, HMPREF1479_RS06730, HMPREF1479_RS00335, HMPREF1479_RS00880, HMPREF1479_RS00260